MapMan bin: Chromatin organisation > DNA methylation > cytosine methylation reader activities
Species: Coffea canephora
Database: MapMan bin assignment (PLAZA 5.0)
Identifier: 12.5.4
Parent bin: Chromatin organisation > DNA methylation
Child terms with annotated genes: Chromatin organisation > DNA methylation > cytosine methylation reader activities > methylation reader (MBD1-4/12) (2); Chromatin organisation > DNA methylation > cytosine methylation reader activities > methylation reader (MBD5-6) (1); Chromatin organisation > DNA methylation > cytosine methylation reader activities > methylation reader (MBD10-11) (3)

Chromatin organisation > DNA methylation > cytosine methylation reader activities > methylation reader (MBD1-4/12) (2):
Cc00_g00460, Cc00_g20200

Chromatin organisation > DNA methylation > cytosine methylation reader activities > methylation reader (MBD5-6) (1):
Cc01_g08740

Chromatin organisation > DNA methylation > cytosine methylation reader activities > methylation reader (MBD10-11) (3):
- Cc06_g08300
- Cc04_g04330
- Cc01_g07710
